Tetrahydrofolate interconversion in Pedobacter nyackensis

Class: One-carbon metabolism. Proteins placed by automatic annotation (unreviewed entries).

Member: glycine hydroxymethyltransferase (EC 2.1.2.1). Genes: glyA (SAMN04488101_10393, A0A1W2C323)
  (6R)-5,10-methylene-5,6,7,8-tetrahydrofolate + glycine + H2O = (6S)-5,6,7,8-tetrahydrofolate + L-serine [RHEA:15481]
Member: methylenetetrahydrofolate reductase (NADH) (EC 1.5.1.54); methylenetetrahydrofolate reductase [NAD(P)H] (EC 1.5.1.20). Genes: SAMN04488101_103148 (A0A1W2C575)
  (6S)-5-methyl-5,6,7,8-tetrahydrofolate + NAD(+) = (6R)-5,10-methylene-5,6,7,8-tetrahydrofolate + NADH + H(+) [RHEA:19821]
Member: methenyltetrahydrofolate cyclohydrolase (EC 3.5.4.9); methylenetetrahydrofolate dehydrogenase (NADP(+)) (EC 1.5.1.5). Genes: folD (SAMN04488101_106220, A0A1W2DD38)
  (6R)-5,10-methenyltetrahydrofolate + H2O = (6R)-10-formyltetrahydrofolate + H(+) [RHEA:23700]
  (6R)-5,10-methylene-5,6,7,8-tetrahydrofolate + NADP(+) = (6R)-5,10-methenyltetrahydrofolate + NADPH [RHEA:22812]
